Organism: Candidatus Nitricoxidivorans perseverans, genome GCA_030246985.1 (Betaproteobacteria); 1 of 17 orthologous groups of one pathway present.

- Ycf37, Photosystem I assembly protein Ycf37, contains TPR repeats (COG5714): OHM77_05270 (WIM06677.1, 341 aa)
Not found in this genome: PsaA (COG5701), PsaB (COG5702), PsaC (COG5703), PsaD (COG5704), PsaE (COG5705), PsaF (COG5706), PsaI (COG5707), PsaJ (COG5708), PsaK (COG5709), PsaL (COG5710), PsaM (COG5711), Ycf4 (COG5712), Ycf3 (COG5713), Ycf33 (COG5715), LHCA5 (COG5743), PsaX (COG5745)

Pathway or system: Photosystem I.
